UMP biosynthesis via de novo pathway in Hydnomerulius pinastri MD-312

Class: Pyrimidine metabolism. Proteins placed by automatic annotation (unreviewed entries).

Sub-pathway: (S)-dihydroorotate from bicarbonate
Step 2 of 3: aspartate carbamoyltransferase (EC 2.1.3.2); carbamoyl-phosphate synthase (glutamine-hydrolyzing) (EC 6.3.5.5); carbamoyl-phosphate synthase (ammonia) (EC 6.3.4.16). Genes: HYDPIDRAFT_64474 (A0A0C9W6K1)
  carbamoyl phosphate + L-aspartate = N-carbamoyl-L-aspartate + phosphate + H(+) [RHEA:20013]
  hydrogencarbonate + L-glutamine + 2 ATP + H2O = carbamoyl phosphate + L-glutamate + 2 ADP + phosphate + 2 H(+) [RHEA:18633]
  hydrogencarbonate + NH4(+) + 2 ATP = carbamoyl phosphate + 2 ADP + phosphate + 2 H(+) [RHEA:18029]

Sub-pathway: orotate from (S)-dihydroorotate (quinone route)
Step 1 of 1: dihydroorotate dehydrogenase (quinone) (EC 1.3.5.2). Genes: HYDPIDRAFT_88883 (A0A0C9WFT1)
  (S)-dihydroorotate + a quinone = orotate + a quinol [RHEA:30187]

Not placed at a step:
Other members. Genes: HYDPIDRAFT_93005 (A0A0C9VBT0)
